Organism: Natrialba hulunbeirensis JCM 10989. Proteins placed by automatic annotation (unreviewed entries).

Sub-pathway: protein N(6)-(lipoyl)lysine from octanoyl-[acyl-carrier-protein]
Step 2 of 2: lipoyl synthase (EC 2.8.1.8). Genes: lipA (C483_09706, L9ZXS1)
  [[Fe-S] cluster scaffold protein carrying a second [4Fe-4S](2+) cluster] + N(6)-octanoyl-L-lysyl-[protein] + 2 oxidized [2Fe-2S]-[ferredoxin] + 2 S-adenosyl-L-methionine + 4 H(+) = [[Fe-S] cluster scaffold protein] + N(6)-[(R)-dihydrolipoyl]-L-lysyl-[protein] + 4 Fe(3+) + 2 hydrogen sulfide + 2 5'-deoxyadenosine + 2 L-methionine + 2 reduced [2Fe-2S]-[ferredoxin] [RHEA:16585]

Pathway: protein lipoylation via endogenous pathway (protein modification) in Natrialba hulunbeirensis JCM 10989.
